Pathway: Fatty acid biosynthesis - Flavobacterium faecale
KEGG pathway ffa00061
Organism: Flavobacterium faecale (Prokaryotes > Bacteria > Bacteroidota > Flavobacterium)
Derived from the reference map by orthology, which does not show that the pathway is active here.
Class: Metabolism > Lipid metabolism

[Fatty acid biosynthesis, elongation (module M00083, complete in this genome)]
1. Acetyl-[acyl-carrier protein] + Malonyl-[acyl-carrier protein] => Acetoacetyl-[acp]. Acetyl-[acyl-carrier protein] + Malonyl-[acyl-carrier protein] <=> Acetoacetyl-[acp] + CO2 + Acyl-carrier protein (R04355, EC 2.3.1.179). Catalysed by 3-oxoacyl-[acyl-carrier-protein] synthase II: FFWV33_05465.
2. Acetoacetyl-[acp] <=> (3R)-3-Hydroxybutanoyl-[acyl-carrier protein]. (3R)-3-Hydroxybutanoyl-[acyl-carrier protein] + NADP+ <=> Acetoacetyl-[acp] + NADPH + H+ (R04533, EC 1.1.1.100). Catalysed by 3-oxoacyl-[acyl-carrier protein] reductase: FFWV33_03965, FFWV33_13785, FFWV33_00985, FFWV33_18870.
3. (3R)-3-Hydroxybutanoyl-[acyl-carrier protein] <=> But-2-enoyl-[acyl-carrier protein]. (3R)-3-Hydroxybutanoyl-[acyl-carrier protein] <=> But-2-enoyl-[acyl-carrier protein] + H2O (R04428, EC 4.2.1.59). Catalysed by 3-hydroxyacyl-[acyl-carrier-protein] dehydratase: FFWV33_09340; UDP-3-O-[3-hydroxymyristoyl] N-acetylglucosamine deacetylase / 3-hydroxyacyl-[acyl-carrier-protein] dehydratase: FFWV33_13745.
4. But-2-enoyl-[acyl-carrier protein] <=> Butyryl-[acp]. Butyryl-[acp] + NAD+ <=> But-2-enoyl-[acyl-carrier protein] + NADH + H+ (R04429, EC 1.3.1.9). Catalysed by enoyl-[acyl-carrier protein] reductase I: FFWV33_12670; enoyl-[acyl-carrier protein] reductase / trans-2-enoyl-CoA reductase (NAD+): FFWV33_13350; enoyl-[acyl-carrier protein] reductase II: FFWV33_18800. Alternatively: Butyryl-[acp] + NADP+ <=> But-2-enoyl-[acyl-carrier protein] + NADPH + H+ (R04430, EC 1.3.1.10). Catalysed by enoyl-[acyl-carrier protein] reductase I: FFWV33_12670.
5. Butyryl-[acp] + Malonyl-[acyl-carrier protein] => 3-Oxohexanoyl-[acp]. Butyryl-[acp] + Malonyl-[acyl-carrier protein] <=> 3-Oxohexanoyl-[acp] + CO2 + Acyl-carrier protein (R04952, EC 2.3.1.179). Catalysed by 3-oxoacyl-[acyl-carrier-protein] synthase II: FFWV33_05465.
6. 3-Oxohexanoyl-[acp] <=> (3R)-3-Hydroxyhexanoyl-[acyl-carrier protein]. (3R)-3-Hydroxyhexanoyl-[acyl-carrier protein] + NADP+ <=> 3-Oxohexanoyl-[acp] + NADPH + H+ (R04953, EC 1.1.1.100). Catalysed by 3-oxoacyl-[acyl-carrier protein] reductase: FFWV33_03965, FFWV33_13785, FFWV33_00985, FFWV33_18870.
7. (3R)-3-Hydroxyhexanoyl-[acyl-carrier protein] <=> trans-Hex-2-enoyl-[acp]. (3R)-3-Hydroxyhexanoyl-[acyl-carrier protein] <=> trans-Hex-2-enoyl-[acp] + H2O (R04954, EC 4.2.1.59). Catalysed by 3-hydroxyacyl-[acyl-carrier-protein] dehydratase: FFWV33_09340; UDP-3-O-[3-hydroxymyristoyl] N-acetylglucosamine deacetylase / 3-hydroxyacyl-[acyl-carrier-protein] dehydratase: FFWV33_13745.
8. trans-Hex-2-enoyl-[acp] <=> Hexanoyl-[acp]. Hexanoyl-[acp] + NAD+ <=> trans-Hex-2-enoyl-[acp] + NADH + H+ (R04955, EC 1.3.1.9). Catalysed by enoyl-[acyl-carrier protein] reductase I: FFWV33_12670; enoyl-[acyl-carrier protein] reductase / trans-2-enoyl-CoA reductase (NAD+): FFWV33_13350; enoyl-[acyl-carrier protein] reductase II: FFWV33_18800. Alternatively: Hexanoyl-[acp] + NADP+ <=> trans-Hex-2-enoyl-[acp] + NADPH + H+ (R04956, EC 1.3.1.10). Catalysed by enoyl-[acyl-carrier protein] reductase I: FFWV33_12670.
9. Hexanoyl-[acp] + Malonyl-[acyl-carrier protein] => 3-Oxooctanoyl-[acp]. Hexanoyl-[acp] + Malonyl-[acyl-carrier protein] <=> 3-Oxooctanoyl-[acp] + CO2 + Acyl-carrier protein (R04957, EC 2.3.1.179). Catalysed by 3-oxoacyl-[acyl-carrier-protein] synthase II: FFWV33_05465.
10. 3-Oxooctanoyl-[acp] <=> (3R)-3-Hydroxyoctanoyl-[acyl-carrier protein]. (3R)-3-Hydroxyoctanoyl-[acyl-carrier protein] + NADP+ <=> 3-Oxooctanoyl-[acp] + NADPH + H+ (R04536, EC 1.1.1.100). Catalysed by 3-oxoacyl-[acyl-carrier protein] reductase: FFWV33_03965, FFWV33_13785, FFWV33_00985, FFWV33_18870.
11. (3R)-3-Hydroxyoctanoyl-[acyl-carrier protein] <=> trans-Oct-2-enoyl-[acp]. (3R)-3-Hydroxyoctanoyl-[acyl-carrier protein] <=> trans-Oct-2-enoyl-[acp] + H2O (R04537, EC 4.2.1.59). Catalysed by 3-hydroxyacyl-[acyl-carrier-protein] dehydratase: FFWV33_09340; UDP-3-O-[3-hydroxymyristoyl] N-acetylglucosamine deacetylase / 3-hydroxyacyl-[acyl-carrier-protein] dehydratase: FFWV33_13745.
12. trans-Oct-2-enoyl-[acp] <=> Octanoyl-[acp]. Octanoyl-[acp] + NAD+ <=> trans-Oct-2-enoyl-[acp] + NADH + H+ (R04958, EC 1.3.1.9). Catalysed by enoyl-[acyl-carrier protein] reductase I: FFWV33_12670; enoyl-[acyl-carrier protein] reductase / trans-2-enoyl-CoA reductase (NAD+): FFWV33_13350; enoyl-[acyl-carrier protein] reductase II: FFWV33_18800. Alternatively: Octanoyl-[acp] + NADP+ <=> trans-Oct-2-enoyl-[acp] + NADPH + H+ (R04959, EC 1.3.1.10). Catalysed by enoyl-[acyl-carrier protein] reductase I: FFWV33_12670.
13. Octanoyl-[acp] + Malonyl-[acyl-carrier protein] => 3-Oxodecanoyl-[acp]. Octanoyl-[acp] + Malonyl-[acyl-carrier protein] <=> 3-Oxodecanoyl-[acp] + CO2 + Acyl-carrier protein (R04960, EC 2.3.1.179). Catalysed by 3-oxoacyl-[acyl-carrier-protein] synthase II: FFWV33_05465.
14. 3-Oxodecanoyl-[acp] <=> (3R)-3-Hydroxydecanoyl-[acyl-carrier protein]. (3R)-3-Hydroxydecanoyl-[acyl-carrier protein] + NADP+ <=> 3-Oxodecanoyl-[acp] + NADPH (R04534, EC 1.1.1.100). Catalysed by 3-oxoacyl-[acyl-carrier protein] reductase: FFWV33_03965, FFWV33_13785, FFWV33_00985, FFWV33_18870.
15. (3R)-3-Hydroxydecanoyl-[acyl-carrier protein] <=> trans-Dec-2-enoyl-[acp]. (3R)-3-Hydroxydecanoyl-[acyl-carrier protein] <=> trans-Dec-2-enoyl-[acp] + H2O (R04535, EC 4.2.1.59). Catalysed by 3-hydroxyacyl-[acyl-carrier-protein] dehydratase: FFWV33_09340; UDP-3-O-[3-hydroxymyristoyl] N-acetylglucosamine deacetylase / 3-hydroxyacyl-[acyl-carrier-protein] dehydratase: FFWV33_13745.
16. trans-Dec-2-enoyl-[acp] <=> Decanoyl-[acp]. Decanoyl-[acp] + NAD+ <=> trans-Dec-2-enoyl-[acp] + NADH + H+ (R04961, EC 1.3.1.9). Catalysed by enoyl-[acyl-carrier protein] reductase I: FFWV33_12670; enoyl-[acyl-carrier protein] reductase / trans-2-enoyl-CoA reductase (NAD+): FFWV33_13350; enoyl-[acyl-carrier protein] reductase II: FFWV33_18800. Alternatively: Decanoyl-[acp] + NADP+ <=> trans-Dec-2-enoyl-[acp] + NADPH + H+ (R04962, EC 1.3.1.10). Catalysed by enoyl-[acyl-carrier protein] reductase I: FFWV33_12670.
17. Decanoyl-[acp] + Malonyl-[acyl-carrier protein] => 3-Oxododecanoyl-[acp]. Decanoyl-[acp] + Malonyl-[acyl-carrier protein] <=> 3-Oxododecanoyl-[acp] + CO2 + Acyl-carrier protein (R04963, EC 2.3.1.179). Catalysed by 3-oxoacyl-[acyl-carrier-protein] synthase II: FFWV33_05465.
18. 3-Oxododecanoyl-[acp] <=> (3R)-3-Hydroxydodecanoyl-[acyl-carrier protein]. (3R)-3-Hydroxydodecanoyl-[acyl-carrier protein] + NADP+ <=> 3-Oxododecanoyl-[acp] + NADPH + H+ (R04964, EC 1.1.1.100). Catalysed by 3-oxoacyl-[acyl-carrier protein] reductase: FFWV33_03965, FFWV33_13785, FFWV33_00985, FFWV33_18870.
19. (3R)-3-Hydroxydodecanoyl-[acyl-carrier protein] <=> trans-Dodec-2-enoyl-[acp]. (3R)-3-Hydroxydodecanoyl-[acyl-carrier protein] <=> trans-Dodec-2-enoyl-[acp] + H2O (R04965, EC 4.2.1.59). Catalysed by 3-hydroxyacyl-[acyl-carrier-protein] dehydratase: FFWV33_09340; UDP-3-O-[3-hydroxymyristoyl] N-acetylglucosamine deacetylase / 3-hydroxyacyl-[acyl-carrier-protein] dehydratase: FFWV33_13745.
20. trans-Dodec-2-enoyl-[acp] <=> Dodecanoyl-[acyl-carrier protein]. Dodecanoyl-[acyl-carrier protein] + NAD+ <=> trans-Dodec-2-enoyl-[acp] + NADH + H+ (R04724, EC 1.3.1.9). Catalysed by enoyl-[acyl-carrier protein] reductase I: FFWV33_12670; enoyl-[acyl-carrier protein] reductase / trans-2-enoyl-CoA reductase (NAD+): FFWV33_13350; enoyl-[acyl-carrier protein] reductase II: FFWV33_18800. Alternatively: Dodecanoyl-[acyl-carrier protein] + NADP+ <=> trans-Dodec-2-enoyl-[acp] + NADPH + H+ (R04725, EC 1.3.1.10). Catalysed by enoyl-[acyl-carrier protein] reductase I: FFWV33_12670.
21. Dodecanoyl-[acyl-carrier protein] + Malonyl-[acyl-carrier protein] => 3-Oxotetradecanoyl-[acp]. Dodecanoyl-[acyl-carrier protein] + Malonyl-[acyl-carrier protein] <=> 3-Oxotetradecanoyl-[acp] + CO2 + Acyl-carrier protein (R04726, EC 2.3.1.179). Catalysed by 3-oxoacyl-[acyl-carrier-protein] synthase II: FFWV33_05465.
22. 3-Oxotetradecanoyl-[acp] <=> (3R)-3-Hydroxytetradecanoyl-[acyl-carrier protein]. (3R)-3-Hydroxytetradecanoyl-[acyl-carrier protein] + NADP+ <=> 3-Oxotetradecanoyl-[acp] + NADPH + H+ (R04566, EC 1.1.1.100). Catalysed by 3-oxoacyl-[acyl-carrier protein] reductase: FFWV33_03965, FFWV33_13785, FFWV33_00985, FFWV33_18870.
23. (3R)-3-Hydroxytetradecanoyl-[acyl-carrier protein] <=> trans-Tetradec-2-enoyl-[acp]. (3R)-3-Hydroxytetradecanoyl-[acyl-carrier protein] <=> trans-Tetradec-2-enoyl-[acp] + H2O (R04568, EC 4.2.1.59). Catalysed by 3-hydroxyacyl-[acyl-carrier-protein] dehydratase: FFWV33_09340; UDP-3-O-[3-hydroxymyristoyl] N-acetylglucosamine deacetylase / 3-hydroxyacyl-[acyl-carrier-protein] dehydratase: FFWV33_13745.
24. trans-Tetradec-2-enoyl-[acp] <=> Tetradecanoyl-[acp]. Tetradecanoyl-[acp] + NAD+ <=> trans-Tetradec-2-enoyl-[acp] + NADH + H+ (R04966, EC 1.3.1.9). Catalysed by enoyl-[acyl-carrier protein] reductase I: FFWV33_12670; enoyl-[acyl-carrier protein] reductase / trans-2-enoyl-CoA reductase (NAD+): FFWV33_13350; enoyl-[acyl-carrier protein] reductase II: FFWV33_18800. Alternatively: Tetradecanoyl-[acp] + NADP+ <=> trans-Tetradec-2-enoyl-[acp] + NADPH + H+ (R04967, EC 1.3.1.10). Catalysed by enoyl-[acyl-carrier protein] reductase I: FFWV33_12670.
25. Tetradecanoyl-[acp] + Malonyl-[acyl-carrier protein] => 3-Oxohexadecanoyl-[acp]. Tetradecanoyl-[acp] + Malonyl-[acyl-carrier protein] <=> 3-Oxohexadecanoyl-[acp] + CO2 + Acyl-carrier protein (R04968, EC 2.3.1.179). Catalysed by 3-oxoacyl-[acyl-carrier-protein] synthase II: FFWV33_05465.
26. 3-Oxohexadecanoyl-[acp] <=> (3R)-3-Hydroxypalmitoyl-[acyl-carrier protein]. (3R)-3-Hydroxypalmitoyl-[acyl-carrier protein] + NADP+ <=> 3-Oxohexadecanoyl-[acp] + NADPH + H+ (R04543, EC 1.1.1.100). Catalysed by 3-oxoacyl-[acyl-carrier protein] reductase: FFWV33_03965, FFWV33_13785, FFWV33_00985, FFWV33_18870.
27. (3R)-3-Hydroxypalmitoyl-[acyl-carrier protein] <=> trans-Hexadec-2-enoyl-[acp]. (3R)-3-Hydroxypalmitoyl-[acyl-carrier protein] <=> trans-Hexadec-2-enoyl-[acp] + H2O (R04544, EC 4.2.1.59). Catalysed by 3-hydroxyacyl-[acyl-carrier-protein] dehydratase: FFWV33_09340; UDP-3-O-[3-hydroxymyristoyl] N-acetylglucosamine deacetylase / 3-hydroxyacyl-[acyl-carrier-protein] dehydratase: FFWV33_13745.
28. trans-Hexadec-2-enoyl-[acp] <=> Hexadecanoyl-[acp]. Hexadecanoyl-[acp] + NAD+ <=> trans-Hexadec-2-enoyl-[acp] + NADH + H+ (R04969, EC 1.3.1.9). Catalysed by enoyl-[acyl-carrier protein] reductase I: FFWV33_12670; enoyl-[acyl-carrier protein] reductase / trans-2-enoyl-CoA reductase (NAD+): FFWV33_13350; enoyl-[acyl-carrier protein] reductase II: FFWV33_18800. Alternatively: Hexadecanoyl-[acp] + NADP+ <=> trans-Hexadec-2-enoyl-[acp] + NADPH + H+ (R04970, EC 1.3.1.10). Catalysed by enoyl-[acyl-carrier protein] reductase I: FFWV33_12670.

[Fatty acid biosynthesis, initiation (module M00082, complete in this genome)]
1. Acetyl-CoA <=> Malonyl-CoA. ATP + Acetyl-CoA + HCO3- <=> ADP + Orthophosphate + Malonyl-CoA (R00742, EC 6.4.1.2). Catalysed by acetyl-CoA carboxylase, biotin carboxylase subunit: FFWV33_05775; acetyl-CoA carboxylase carboxyl transferase subunit alpha: FFWV33_10815; acetyl-CoA carboxylase carboxyl transferase subunit beta: FFWV33_06620; acetyl-CoA carboxylase biotin carboxyl carrier protein: FFWV33_05780.
2. Malonyl-CoA => Malonyl-[acyl-carrier protein]. Malonyl-CoA + Acyl-carrier protein <=> CoA + Malonyl-[acyl-carrier protein] (R01626, EC 2.3.1.39). Catalysed by [acyl-carrier-protein] S-malonyltransferase: FFWV33_01415.
3. From the substrate of step 1: Acetyl-CoA => Acetyl-[acyl-carrier protein]. Reaction R01624. No gene is listed for this step.
4. Acetyl-[acyl-carrier protein] + Malonyl-[acyl-carrier protein] => Acetoacetyl-[acp]. Reaction R04355 (FFWV33_05465), as in step 1 of module M00083.
Alternative to steps 3-4: Acetyl-CoA + Malonyl-[acyl-carrier protein] => Acetoacetyl-[acp]. Acetyl-CoA + Malonyl-[acyl-carrier protein] <=> Acetoacetyl-[acp] + CoA + CO2 (R10707, EC 2.3.1.180). Catalysed by 3-oxoacyl-[acyl-carrier-protein] synthase III: FFWV33_16735, FFWV33_05785, FFWV33_07235, FFWV33_08230.

[Further reactions]
Hexadecanoic acid => Palmitoyl-CoA. ATP + Hexadecanoic acid + CoA <=> AMP + Palmitoyl-CoA + Diphosphate (R01280, EC 6.2.1.3). Catalysed by long-chain-fatty-acid---CoA ligase: FFWV33_09965.
Acyl-[acyl-carrier protein] + Malonyl-[acyl-carrier protein] => 3-Oxoacyl-[acyl-carrier protein]. Acyl-[acyl-carrier protein] + Malonyl-[acyl-carrier protein] <=> 3-Oxoacyl-[acyl-carrier protein] + CO2 + Acyl-carrier protein (R02768, EC 2.3.1.179). Catalysed by 3-oxoacyl-[acyl-carrier-protein] synthase II: FFWV33_05465.
3-Oxoacyl-[acyl-carrier protein] <=> (3R)-3-Hydroxyacyl-[acyl-carrier protein]. (3R)-3-Hydroxyacyl-[acyl-carrier protein] + NADP+ <=> 3-Oxoacyl-[acyl-carrier protein] + NADPH + H+ (R02767, EC 1.1.1.100). Catalysed by 3-oxoacyl-[acyl-carrier protein] reductase: FFWV33_03965, FFWV33_13785, FFWV33_00985, FFWV33_18870.
(3R)-3-Hydroxyacyl-[acyl-carrier protein] <=> trans-2,3-Dehydroacyl-[acyl-carrier protein]. (3R)-3-Hydroxyacyl-[acyl-carrier protein] <=> trans-2,3-Dehydroacyl-[acyl-carrier protein] + H2O (R10208, EC 4.2.1.59). Catalysed by 3-hydroxyacyl-[acyl-carrier-protein] dehydratase: FFWV33_09340; UDP-3-O-[3-hydroxymyristoyl] N-acetylglucosamine deacetylase / 3-hydroxyacyl-[acyl-carrier-protein] dehydratase: FFWV33_13745.
trans-2,3-Dehydroacyl-[acyl-carrier protein] <=> Acyl-[acyl-carrier protein]. Acyl-[acyl-carrier protein] + NAD+ <=> trans-2,3-Dehydroacyl-[acyl-carrier protein] + NADH + H+ (R01403, EC 1.3.1.9). Catalysed by enoyl-[acyl-carrier protein] reductase I: FFWV33_12670; enoyl-[acyl-carrier protein] reductase / trans-2-enoyl-CoA reductase (NAD+): FFWV33_13350; enoyl-[acyl-carrier protein] reductase II: FFWV33_18800.
trans-2,3-Dehydroacyl-[acyl-carrier protein] <=> Acyl-[acyl-carrier protein]. Acyl-[acyl-carrier protein] + NADP+ <=> trans-2,3-Dehydroacyl-[acyl-carrier protein] + NADPH + H+ (R01404, EC 1.3.1.10). Catalysed by enoyl-[acyl-carrier protein] reductase I: FFWV33_12670.
Hexadecanoyl-[acp] + Malonyl-[acyl-carrier protein] => 3-Oxostearoyl-[acp]. Hexadecanoyl-[acp] + Malonyl-[acyl-carrier protein] <=> 3-Oxostearoyl-[acp] + Acyl-carrier protein + CO2 (R07762, EC 2.3.1.179). Catalysed by 3-oxoacyl-[acyl-carrier-protein] synthase II: FFWV33_05465.
3-Oxostearoyl-[acp] <=> (3R)-3-Hydroxyoctadecanoyl-[acyl-carrier protein]. 3-Oxostearoyl-[acp] + NADPH + H+ <=> (3R)-3-Hydroxyoctadecanoyl-[acyl-carrier protein] + NADP+ (R07763, EC 1.1.1.100). Catalysed by 3-oxoacyl-[acyl-carrier protein] reductase: FFWV33_03965, FFWV33_13785, FFWV33_00985, FFWV33_18870.
(3R)-3-Hydroxyoctadecanoyl-[acyl-carrier protein] <=> (2E)-Octadecenoyl-[acp]. (3R)-3-Hydroxyoctadecanoyl-[acyl-carrier protein] <=> (2E)-Octadecenoyl-[acp] + H2O (R07764, EC 2.3.1.-, 4.2.1.-). Catalysed by 3-hydroxyacyl-[acyl-carrier-protein] dehydratase: FFWV33_09340.
(2E)-Octadecenoyl-[acp] <=> Octadecanoyl-[acyl-carrier protein]. (2E)-Octadecenoyl-[acp] + NADH + H+ <=> Octadecanoyl-[acyl-carrier protein] + NAD+ (R07765, EC 1.3.1.9). Catalysed by enoyl-[acyl-carrier protein] reductase I: FFWV33_12670; enoyl-[acyl-carrier protein] reductase II: FFWV33_18800.
Octadecanoyl-[acyl-carrier protein] => Oleoyl-[acyl-carrier protein]. Octadecanoyl-[acyl-carrier protein] + 2 Reduced ferredoxin + Oxygen + 2 H+ <=> Oleoyl-[acyl-carrier protein] + 2 Oxidized ferredoxin + 2 H2O (R03370, EC 1.14.19.2). Catalysed by acyl-[acyl-carrier protein] desaturase: FFWV33_04775.
Hexadecanoyl-[acp] => Hexadecenoyl-[acyl-carrier protein]. Hexadecanoyl-[acp] + 2 Reduced ferredoxin + Oxygen + 2 H+ <=> Hexadecenoyl-[acyl-carrier protein] + 2 Oxidized ferredoxin + 2 H2O (R08161, EC 1.14.19.2). Catalysed by acyl-[acyl-carrier protein] desaturase: FFWV33_04775.
Long-chain fatty acid => Long-chain acyl-CoA. ATP + Long-chain fatty acid + CoA <=> AMP + Diphosphate + Long-chain acyl-CoA (R00390, EC 6.2.1.3). Catalysed by long-chain-fatty-acid---CoA ligase: FFWV33_09965.

[Other genes on the map]
FFWV33_09330: acyl carrier protein [K02078]
FFWV33_16730: acyl carrier protein [K02078]
FFWV33_05470: acyl carrier protein [K02078]

[Modules complete in this genome]
beta-Oxidation, acyl-CoA synthesis (M00086)
Fatty acid biosynthesis, initiation (M00082)
Fatty acid biosynthesis, elongation (M00083)
